Clusters of the STRING functional association network
Organism: Citrus x clementina

Mixed, incl. Cystatin, and ABI family: V4SNS9_9ROSI, V4T1T2_9ROSI, V4T2E1_9ROSI, V4UA93_9ROSI, V4UQ91_9ROSI
Mixed, incl. NatB complex, and Basal part of cell: V4RTU6_9ROSI, V4U7I5_9ROSI, V4UFL6_9ROSI, V4UK42_9ROSI, V4UNJ4_9ROSI, V4V349_9ROSI
Mixed, incl. CASP-like protein 5, and Protein of unknown function DUF3511: V4RQP0_9ROSI, V4S1F0_9ROSI, V4S946_9ROSI, V4T7Z2_9ROSI, V4TPT3_9ROSI, V4TZ31_9ROSI, V4U110_9ROSI
Mixed, incl. Uncharacterized GPI-anchored protein At1g61900-lke, and Auxin responsive protein: V4SDL8_9ROSI, V4SDX3_9ROSI, V4SJY8_9ROSI, V4SQV0_9ROSI, V4T4T9_9ROSI, V4UA87_9ROSI, V4UBY4_9ROSI, V4UCW0_9ROSI, V4W0V1_9ROSI, V4W9J5_9ROSI
Mixed, incl. Uncharacterized GPI-anchored protein At1g61900-lke, and GDP-fucose protein O-fucosyltransferase: V4SDL8_9ROSI, V4UA87_9ROSI, V4UBY4_9ROSI, V4UCW0_9ROSI, V4W9J5_9ROSI
Mixed, incl. GPI-anchored protein LORELEI-like, and Protein of unknown function DUF677: V4SGI5_9ROSI, V4U9C6_9ROSI, V4UI06_9ROSI, V4UI92_9ROSI, V4UIM8_9ROSI
Mixed, incl. F-box protein AUF1-like, and Abscisic acid binding: V4S877_9ROSI, V4SMN8_9ROSI, V4TGI7_9ROSI, V4V274_9ROSI, V4VQ00_9ROSI
Dolichol-linked oligosaccharide biosynthetic process: V4RJZ0_9ROSI, V4SM74_9ROSI, V4TA80_9ROSI, V4W914_9ROSI, V4W9C1_9ROSI
Mixed, incl. Negative cofactor 2 complex, and Auxin transport: V4S2P3_9ROSI, V4SMA0_9ROSI, V4T5Y1_9ROSI, V4TR08_9ROSI, V4UBX6_9ROSI
Mixed, incl. Uncharacterized membrane protein At3g27390-like, and Putative S-adenosyl-L-methionine-dependent methyltransferase: V4RW92_9ROSI, V4U0C2_9ROSI, V4UAQ1_9ROSI, V4UNI4_9ROSI, V4V405_9ROSI
Mixed, incl. Transcription factor bHLH91-like, and F-box protein AUF1-like: V4S301_9ROSI, V4SD39_9ROSI, V4SGG9_9ROSI, V4TQ33_9ROSI, V4UDM1_9ROSI
Mixed, incl. Protein of unknown function DUF868, plant, and Auxin responsive protein: V4RZ92_9ROSI, V4SAC7_9ROSI, V4SAK3_9ROSI, V4SD92_9ROSI, V4SDA6_9ROSI, V4SIE0_9ROSI, V4SLI6_9ROSI, V4SMR3_9ROSI, V4SS27_9ROSI, V4STX3_9ROSI, V4TEP2_9ROSI, V4TLE2_9ROSI, V4TQJ9_9ROSI, V4TSH5_9ROSI, V4U7E7_9ROSI, V4UBY0_9ROSI, V4UFJ1_9ROSI, V4UJE1_9ROSI, V4URT4_9ROSI, V4W4V6_9ROSI, V4WA26_9ROSI
Mixed, incl. Bud dilation, and GPCR-chaperone: V4SAK3_9ROSI, V4SIE0_9ROSI, V4TQJ9_9ROSI, V4U7E7_9ROSI, V4UBY0_9ROSI, V4UFJ1_9ROSI, V4UJE1_9ROSI
Endoplasmic reticulum calcium ion homeostasis, and Nicastrin: V4S6U1_9ROSI, V4SK86_9ROSI, V4T1A7_9ROSI, V4T5V4_9ROSI, V4UDN5_9ROSI
Mixed, incl. Protein of unknown function DUF868, plant, and GRAS domain family: V4RZ92_9ROSI, V4SDA6_9ROSI, V4SLI6_9ROSI, V4TSH5_9ROSI, V4URT4_9ROSI, V4W4V6_9ROSI, V4WA26_9ROSI
Mixed, incl. Protein of unknown function DUF868, plant, and Gastrulation: V4SRC7_9ROSI, V4SRS1_9ROSI, V4SVF6_9ROSI, V4TIK6_9ROSI, V4TKN8_9ROSI, V4TQQ5_9ROSI, V4TTS0_9ROSI, V4U054_9ROSI, V4U345_9ROSI, V4U476_9ROSI, V4U4D5_9ROSI, V4UC79_9ROSI, V4UFB6_9ROSI, V4UIG3_9ROSI
Mixed, incl. Protein BREAKING OF ASYMMETRY IN THE STOMATAL LINEAGE, and NAC domain-containing protein SOG1-like: V4SRS1_9ROSI, V4TIK6_9ROSI, V4TKN8_9ROSI, V4TQQ5_9ROSI, V4U476_9ROSI, V4U4D5_9ROSI, V4UC79_9ROSI, V4UFB6_9ROSI
Mixed, incl. Gastrulation, and Protein of unknown function (DUF1677): V4SRC7_9ROSI, V4SVF6_9ROSI, V4TTS0_9ROSI, V4U054_9ROSI, V4U345_9ROSI, V4UIG3_9ROSI
Mostly uncharacterized, incl. Transcription factor FAMA/SPEECHLESS/MUTE, and BTB/POZ domain: V4RI74_9ROSI, V4RLG0_9ROSI, V4RYU9_9ROSI, V4S9T7_9ROSI, V4SCU4_9ROSI, V4SEE5_9ROSI, V4SZW9_9ROSI, V4T3C5_9ROSI, V4TBT5_9ROSI, V4THB8_9ROSI, V4TK22_9ROSI, V4U1C1_9ROSI, V4UGC3_9ROSI, V4W549_9ROSI
Mixed, incl. Transcription factor FAMA/SPEECHLESS/MUTE, and Fruit ripening: V4RI74_9ROSI, V4S9T7_9ROSI, V4SCU4_9ROSI, V4SEE5_9ROSI, V4U1C1_9ROSI, V4UGC3_9ROSI
Mixed, incl. Alpha/beta hydrolase fold, and K-box region: V4RLG0_9ROSI, V4RYU9_9ROSI, V4T3C5_9ROSI, V4TK22_9ROSI, V4W549_9ROSI
Mixed, incl. Protein MIZU-KUSSEI 1-like, plant, and Auxin responsive protein: V4RQM8_9ROSI, V4S2R3_9ROSI, V4S8M5_9ROSI, V4SIC7_9ROSI, V4SID2_9ROSI, V4SQT7_9ROSI, V4SR25_9ROSI, V4TB29_9ROSI, V4TW90_9ROSI, V4TWC8_9ROSI, V4U076_9ROSI, V4U4G5_9ROSI, V4UCD4_9ROSI, V4UQ70_9ROSI, V4VHI2_9ROSI
Mixed, incl. Glycosyl transferase family 2, and Domain of unknown function DUF668: V4S8M5_9ROSI, V4TWC8_9ROSI, V4UCD4_9ROSI, V4UQ70_9ROSI, V4VHI2_9ROSI
Mixed, incl. Protein MIZU-KUSSEI 1-like, plant, and C1 domain: V4RQM8_9ROSI, V4S2R3_9ROSI, V4SQT7_9ROSI, V4SR25_9ROSI, V4TW90_9ROSI
Glycoside hydrolase family 31, and LDL receptor-like superfamily: V4RXJ2_9ROSI, V4S224_9ROSI, V4S2Z8_9ROSI, V4S6B2_9ROSI, V4SCM7_9ROSI, V4SEJ1_9ROSI, V4SHM7_9ROSI, V4SM61_9ROSI, V4SX09_9ROSI, V4SYZ0_9ROSI, V4T3Q9_9ROSI, V4T8Y6_9ROSI, V4TEL8_9ROSI, V4TRG5_9ROSI, V4U799_9ROSI, V4V013_9ROSI
Glycoside hydrolase family 31: V4RXJ2_9ROSI, V4S224_9ROSI, V4S2Z8_9ROSI, V4S6B2_9ROSI, V4SCM7_9ROSI, V4SEJ1_9ROSI, V4SX09_9ROSI, V4T3Q9_9ROSI, V4T8Y6_9ROSI, V4TEL8_9ROSI, V4U799_9ROSI
Mixed, incl. Putative S-adenosyl-L-methionine-dependent methyltransferase, and ALOG family: V4RKK7_9ROSI, V4RUK6_9ROSI, V4RX02_9ROSI, V4S2Z4_9ROSI, V4S3W7_9ROSI, V4S8A0_9ROSI, V4S9A5_9ROSI, V4S9R0_9ROSI, V4SA01_9ROSI, V4SAN5_9ROSI, V4SBD6_9ROSI, V4SDN1_9ROSI, V4SDR5_9ROSI, V4SE25_9ROSI, V4SF65_9ROSI, V4SGB8_9ROSI, V4SL44_9ROSI, V4SSU7_9ROSI, V4STP5_9ROSI, V4SY06_9ROSI, V4SY67_9ROSI, V4T7V6_9ROSI, V4T828_9ROSI, V4T8U7_9ROSI, V4T9P4_9ROSI, V4TC69_9ROSI, V4TEI9_9ROSI, V4TF17_9ROSI, V4TG88_9ROSI, V4THX8_9ROSI, V4TME7_9ROSI, V4TQP2_9ROSI, V4TW07_9ROSI, V4TZ71_9ROSI, V4U1I4_9ROSI, V4U1K6_9ROSI, V4U1N0_9ROSI, V4U2U6_9ROSI, V4U2V0_9ROSI, V4U5V0_9ROSI, V4U7U4_9ROSI, V4U961_9ROSI, V4UCJ8_9ROSI, V4UCZ7_9ROSI, V4UD41_9ROSI, V4UG77_9ROSI, V4UKJ4_9ROSI, V4ULM1_9ROSI, V4UQR7_9ROSI, V4UTG1_9ROSI, V4UZN4_9ROSI, V4V9J2_9ROSI
Mixed, incl. Putative S-adenosyl-L-methionine-dependent methyltransferase, and ALOG family: V4RKK7_9ROSI, V4RUK6_9ROSI, V4S2Z4_9ROSI, V4S8A0_9ROSI, V4S9A5_9ROSI, V4S9R0_9ROSI, V4SA01_9ROSI, V4SAN5_9ROSI, V4SBD6_9ROSI, V4SDN1_9ROSI, V4SDR5_9ROSI, V4SE25_9ROSI, V4SF65_9ROSI, V4SGB8_9ROSI, V4SL44_9ROSI, V4STP5_9ROSI, V4SY06_9ROSI, V4SY67_9ROSI, V4T828_9ROSI, V4T8U7_9ROSI, V4T9P4_9ROSI, V4TEI9_9ROSI, V4TF17_9ROSI, V4TG88_9ROSI, V4THX8_9ROSI, V4TQP2_9ROSI, V4TW07_9ROSI, V4TZ71_9ROSI, V4U1I4_9ROSI, V4U1K6_9ROSI, V4U1N0_9ROSI, V4U2U6_9ROSI, V4U2V0_9ROSI, V4U5V0_9ROSI, V4U7U4_9ROSI, V4UCJ8_9ROSI, V4UCZ7_9ROSI, V4UD41_9ROSI, V4UG77_9ROSI, V4UKJ4_9ROSI, V4ULM1_9ROSI, V4UQR7_9ROSI, V4UTG1_9ROSI, V4UZN4_9ROSI, V4V9J2_9ROSI
Mixed, incl. Glycoprotein, and ALOG family: V4RKK7_9ROSI, V4RUK6_9ROSI, V4S2Z4_9ROSI, V4S8A0_9ROSI, V4S9A5_9ROSI, V4S9R0_9ROSI, V4SA01_9ROSI, V4SAN5_9ROSI, V4SBD6_9ROSI, V4SDN1_9ROSI, V4SDR5_9ROSI, V4SL44_9ROSI, V4STP5_9ROSI, V4SY06_9ROSI, V4SY67_9ROSI, V4T828_9ROSI, V4T8U7_9ROSI, V4T9P4_9ROSI, V4TEI9_9ROSI, V4TF17_9ROSI, V4THX8_9ROSI, V4TQP2_9ROSI, V4TW07_9ROSI, V4TZ71_9ROSI, V4U1I4_9ROSI, V4U1K6_9ROSI, V4U2U6_9ROSI, V4U2V0_9ROSI, V4U5V0_9ROSI, V4UCJ8_9ROSI, V4UCZ7_9ROSI, V4UD41_9ROSI, V4UKJ4_9ROSI, V4ULM1_9ROSI, V4UTG1_9ROSI, V4UZN4_9ROSI
Mixed, incl. Glycoprotein, and ALOG family: V4RKK7_9ROSI, V4S2Z4_9ROSI, V4S8A0_9ROSI, V4S9A5_9ROSI, V4S9R0_9ROSI, V4SA01_9ROSI, V4SAN5_9ROSI, V4SBD6_9ROSI, V4SDN1_9ROSI, V4SL44_9ROSI, V4STP5_9ROSI, V4SY06_9ROSI, V4SY67_9ROSI, V4T828_9ROSI, V4T8U7_9ROSI, V4T9P4_9ROSI, V4TF17_9ROSI, V4THX8_9ROSI, V4TQP2_9ROSI, V4TW07_9ROSI, V4TZ71_9ROSI, V4U1I4_9ROSI, V4U1K6_9ROSI, V4U2U6_9ROSI, V4U2V0_9ROSI, V4U5V0_9ROSI, V4UCJ8_9ROSI, V4UCZ7_9ROSI, V4UD41_9ROSI, V4ULM1_9ROSI, V4UTG1_9ROSI
Mixed, incl. Glycoprotein, and ALOG family: V4RKK7_9ROSI, V4S2Z4_9ROSI, V4S9A5_9ROSI, V4SA01_9ROSI, V4SAN5_9ROSI, V4SBD6_9ROSI, V4SDN1_9ROSI, V4SL44_9ROSI, V4STP5_9ROSI, V4SY06_9ROSI, V4SY67_9ROSI, V4T828_9ROSI, V4T8U7_9ROSI, V4T9P4_9ROSI, V4TF17_9ROSI, V4THX8_9ROSI, V4TW07_9ROSI, V4TZ71_9ROSI, V4U1K6_9ROSI, V4U2V0_9ROSI, V4U5V0_9ROSI, V4UCJ8_9ROSI, V4UCZ7_9ROSI, V4UD41_9ROSI, V4ULM1_9ROSI, V4UTG1_9ROSI
Mixed, incl. Glycoprotein, and ALOG family: V4RKK7_9ROSI, V4S2Z4_9ROSI, V4SA01_9ROSI, V4SAN5_9ROSI, V4SDN1_9ROSI, V4SL44_9ROSI, V4SY67_9ROSI, V4T828_9ROSI, V4T8U7_9ROSI, V4T9P4_9ROSI, V4THX8_9ROSI, V4TW07_9ROSI, V4U1K6_9ROSI, V4U2V0_9ROSI, V4U5V0_9ROSI, V4UCJ8_9ROSI, V4UCZ7_9ROSI, V4UD41_9ROSI, V4ULM1_9ROSI, V4UTG1_9ROSI
Mixed, incl. Putative S-adenosyl-L-methionine-dependent methyltransferase, and ALOG family: V4SA01_9ROSI, V4SL44_9ROSI, V4SY67_9ROSI, V4T8U7_9ROSI, V4T9P4_9ROSI, V4THX8_9ROSI, V4TW07_9ROSI, V4U2V0_9ROSI, V4U5V0_9ROSI, V4UCJ8_9ROSI, V4UD41_9ROSI, V4ULM1_9ROSI
Mixed, incl. B3 DNA binding domain, and Putative S-adenosyl-L-methionine-dependent methyltransferase: V4SL44_9ROSI, V4T8U7_9ROSI, V4U2V0_9ROSI, V4UCJ8_9ROSI, V4UD41_9ROSI, V4ULM1_9ROSI
LDL receptor-like superfamily, and Glycosyl hydrolases family 31, active site: V4SCM7_9ROSI, V4SX09_9ROSI, V4T8Y6_9ROSI, V4TEL8_9ROSI, V4U799_9ROSI
Mixed, incl. SHI protein family, and ALOG family: V4SAN5_9ROSI, V4SDN1_9ROSI, V4T828_9ROSI, V4UCZ7_9ROSI, V4UTG1_9ROSI
Mixed, incl. SHI protein family, and ALOG family: V4S8A0_9ROSI, V4S9R0_9ROSI, V4TQP2_9ROSI, V4U1I4_9ROSI, V4U2U6_9ROSI
Mixed, incl. ALOG family, and Putative S-adenosyl-L-methionine-dependent methyltransferase: V4RUK6_9ROSI, V4SDR5_9ROSI, V4TEI9_9ROSI, V4UKJ4_9ROSI, V4UZN4_9ROSI
Mixed, incl. ALOG family, and Myb/SANT-like DNA-binding domain 4: V4SE25_9ROSI, V4SGB8_9ROSI, V4U1N0_9ROSI, V4UG77_9ROSI, V4UQR7_9ROSI
Mixed, incl. Protein OBERON, and Auxin response factor: V4SBI2_9ROSI, V4SWV4_9ROSI, V4TIL5_9ROSI, V4U4W7_9ROSI, V4VI18_9ROSI
